One subsystem of EMBL GEMs Thermosipho affectus ik275mar, a genome-scale metabolic model of Thermosipho affectus ik275mar: 7 reactions and 6 genes.
The model file names no subsystems; reactions are grouped by the subsystem or pathway that their identifiers have in BiGG, VMH, KEGG or MetaCyc, so a group may be only a fragment of its pathway.

1. Ribose-5-phosphate isomerase, EC 5.3.1.6
   Alpha-D-Ribose 5-phosphate <-> D-Ribulose 5-phosphate  (cytosol)
   Genes: WP_075666218.1

2. Ribulose 5-phosphate 3-epimerase, EC 5.1.3.1
   D-Ribulose 5-phosphate <-> D-Xylulose 5-phosphate  (cytosol)
   Genes: WP_077198667.1

3. Transketolase, EC 2.2.1.1
   Alpha-D-Ribose 5-phosphate + D-Xylulose 5-phosphate <-> Glyceraldehyde 3-phosphate + Sedoheptulose 7-phosphate  (cytosol)
   Genes: WP_075665081.1

4. Transaldolase, EC 2.2.1.2
   Glyceraldehyde 3-phosphate + Sedoheptulose 7-phosphate <-> D-Erythrose 4-phosphate + D-Fructose 6-phosphate  (cytosol)
   Genes: WP_077198764.1

5. Sedoheptulose 1,7-bisphosphate D-glyceraldehyde-3-phosphate-lyase, EC 4.1.2.13
   Sedoheptulose 1,7-bisphosphate <-> Dihydroxyacetone phosphate + D-Erythrose 4-phosphate  (cytosol)
   Genes: WP_077198536.1

6. Transketolase, EC 2.2.1.1
   D-Erythrose 4-phosphate + D-Xylulose 5-phosphate <-> D-Fructose 6-phosphate + Glyceraldehyde 3-phosphate  (cytosol)
   Genes: WP_075665081.1

7. Phosphofructokinase (s7p), EC 2.7.1.11
   ATP + Sedoheptulose 7-phosphate -> ADP + H+ + Sedoheptulose 1,7-bisphosphate  (cytosol)
   Genes: WP_075665234.1

Subsystem: Pentose phosphate pathway